Butanoate metabolism in Solirubrum puertoriconensis MC1A
Subsystem of EMBL GEMs Solirubrum puertoriconensis MC1A, a genome-scale metabolic model of Solirubrum puertoriconensis MC1A. It holds 3 reactions and 3 genes.
The model file names no subsystems; reactions are grouped by the subsystem or pathway that their identifiers have in BiGG, VMH, KEGG or MetaCyc, so a group may be only a fragment of its pathway.

1. Acetoin dehydrogenase (ACTD), EC 1.1.1.303
   NAD+ + R Acetoin → H+ + NADH + Diacetyl  (cytosol)
   Genes: WP_059068677.1

2. Acetoin dehydrogenase (ACTDa)
   NADP+ + R Acetoin → H+ + NADPH + Diacetyl  (cytosol)
   Genes: WP_059068677.1

3. HCO3 equilibration reaction (HCO3E), EC 4.2.1.1
   CO2 + H2O ⇌ H+ + Bicarbonate  (cytosol)
   Genes: WP_078063055.1 or WP_078063056.1 (can also be spontaneous)

Genes: WP_059068677.1, WP_078063055.1, WP_078063056.1